One subsystem of AGORA2 Sphingobium amiense NBRC 102518, a genome-scale metabolic model of Sphingobium amiense NBRC 102518, version 2.01: 4 reactions and 1 gene.

- Arabinotriose + 2 H2O => 3 L-arabinose in the periplasm. arabinotriose arabinosidase, periplasmatic, no gene assigned.
- H2O + Melibiose => D-Galactose + D-glucose in the cytosol. a-galactosidase (melibiose) (EC 3.2.1.22), encoded by SAM01S_RS11525.
- H2O + Stachyose <=> D-Galactose + Raffinose in the cytosol. a-galactosidase (stachyose) (EC 3.2.1.22), encoded by SAM01S_RS11525.
- H2O + Raffinose => D-Galactose + Sucrose in the cytosol. Raffinose galactohydrolase (EC 3.2.1.22), encoded by SAM01S_RS11525.

Subsystem: Plant polysaccharide degradation